L-valine degradation in Jannaschia donghaensis

Class: Amino-acid degradation. Proteins placed by automatic annotation (unreviewed entries).

Member: 3-hydroxyisobutyrate dehydrogenase (EC 1.1.1.31). Genes: mmsB (JDO7802_03069, A0A0M6YN00)
  3-hydroxy-2-methylpropanoate + NAD(+) = 2-methyl-3-oxopropanoate + NADH + H(+) [RHEA:17681]
